Organism: Lupinus albus
Source: MapMan bin assignment (PLAZA 5.0)

Genes assigned to this bin (1):
- Lalb_Chr07g0189681

MapMan bin: Cellular respiration > oxidative phosphorylation > ATP synthase complex > assembly > chaperone (ATP11)
Identifier: 2.4.6.3.2
Parent bin: Cellular respiration > oxidative phosphorylation > ATP synthase complex > assembly
